Pathway: Nicotinate and nicotinamide metabolism - Charadrius vociferus (killdeer)
KEGG pathway cvf00760
Organism: Charadrius vociferus (killdeer) (Eukaryotes > Animals > Birds > other Neoaves)
The steps and any description are KEGG's general ones. This genome's genes are matched to them by orthology.
Class: Metabolism > Metabolism of cofactors and vitamins

## Reactions
Nicotinate D-ribonucleotide <=> Deamino-NAD+. ATP + Nicotinate D-ribonucleotide <=> Diphosphate + Deamino-NAD+ (R03005, EC 2.7.7.1, 2.7.7.18). Catalysed by nicotinamide mononucleotide adenylyltransferase: NMNAT1 (104290466), NMNAT3 (104290510), NMNAT2 (104293442).
Deamino-NAD+ => NAD+. ATP + Deamino-NAD+ + L-Glutamine + H2O <=> AMP + Diphosphate + NAD+ + L-Glutamate (R00257, EC 6.3.5.1). Catalysed by NAD+ synthase (glutamine-hydrolysing): NADSYN1 (104287534).
Nicotinate D-ribonucleotide <=> Nicotinate. Nicotinate D-ribonucleotide + Diphosphate + ADP + Orthophosphate <=> Nicotinate + 5-Phospho-alpha-D-ribose 1-diphosphate + ATP + H2O + H+ (R01724, EC 6.3.4.21). Catalysed by nicotinate phosphoribosyltransferase: NAPRT (104284003).
Nicotinate D-ribonucleotide => Nicotinate D-ribonucleoside. Nicotinate D-ribonucleotide + H2O <=> Nicotinate D-ribonucleoside + Orthophosphate (R03346, EC 3.1.3.5). Catalysed by 5'-nucleotidase: NT5C (104281925), 104282137, NT5C2 (104283372), NT5C1A (104284430), 104286728, NT5M (104290150), 104292584; 5'-nucleotidase: NT5E (104288685).
Nicotinate D-ribonucleoside <=> Nicotinate. Nicotinate D-ribonucleoside + Orthophosphate <=> Nicotinate + alpha-D-Ribose 1-phosphate + H+ (R02295, EC 2.4.2.1). Catalysed by purine-nucleoside phosphorylase: PNP (104284885).
Nicotinate D-ribonucleoside => Nicotinate D-ribonucleotide. Nicotinate D-ribonucleotide + ADP <=> Nicotinate D-ribonucleoside + ATP (R03347, EC 2.7.1.173). Catalysed by nicotinamide/nicotinate riboside kinase: 104287463, NMRK1 (104288842), NMRK2 (104290079).
Deamino-NAD+ => Nicotinate D-ribonucleotide. Deamino-NAD+ + H2O <=> AMP + Nicotinate D-ribonucleotide (R03004, EC 3.6.1.22, 3.6.1.9). Catalysed by ectonucleotide pyrophosphatase/phosphodiesterase family member 1/3: ENPP1 (104282094), ENPP3 (104282118); NAD+ diphosphatase: NUDT13 (104286987), NUDT12 (104292316).
NAD+ => Nicotinamide. NAD+ + H2O <=> Nicotinamide + ADP-ribose (R00102, EC 3.2.2.6). Catalysed by ADP-ribosyl cyclase 1: CD38 (104288765); ADP-ribosyl cyclase 2: BST1 (104288764); NAD(+) hydrolase SARM1: SARM1 (104286621).
Nicotinamide => 1-Methylnicotinamide. S-Adenosyl-L-methionine + Nicotinamide + H+ <=> S-Adenosyl-L-homocysteine + 1-Methylnicotinamide (R01269, EC 2.1.1.1). Catalysed by nicotinamide N-methyltransferase: NNMT (104296104).
1-Methylnicotinamide => N1-Methyl-4-pyridone-5-carboxamide. 1-Methylnicotinamide + Oxygen + H2O <=> N1-Methyl-4-pyridone-5-carboxamide + Hydrogen peroxide + H+ (R04085, EC 1.2.3.1). Catalysed by aldehyde oxidase: AOX1 (104291037), 104291038.
1-Methylnicotinamide => N1-Methyl-2-pyridone-5-carboxamide. 1-Methylnicotinamide + Oxygen + H2O <=> N1-Methyl-2-pyridone-5-carboxamide + Hydrogen peroxide + H+ (R08408, EC 1.2.3.1). Catalysed by aldehyde oxidase: AOX1, 104291038.
NAD+ => Nicotinamide D-ribonucleotide. NAD+ + H2O <=> AMP + Nicotinamide D-ribonucleotide (R00103, EC 3.6.1.22, 3.6.1.9). Catalysed by ectonucleotide pyrophosphatase/phosphodiesterase family member 1/3: ENPP1, ENPP3; NAD+ diphosphatase: NUDT13, NUDT12.
Nicotinamide D-ribonucleotide <=> NAD+. ATP + Nicotinamide D-ribonucleotide <=> Diphosphate + NAD+ (R00137, EC 2.7.7.1, 2.7.7.18). Catalysed by nicotinamide mononucleotide adenylyltransferase: NMNAT1, NMNAT3, NMNAT2.
NAD+ => NADP+. ATP + NAD+ <=> ADP + NADP+ (R00104, EC 2.7.1.23). Catalysed by NAD+ kinase: NADK (104290504), NADK2 (104294984).
NADP+ => Nicotinamide. NADP+ + Nicotinate <=> Nicotinamide + Nicotinic acid adenine dinucleotide phosphate (R00119, EC 2.4.99.20). Catalysed by ADP-ribosyl cyclase 1: CD38; ADP-ribosyl cyclase 2: BST1.
NAD+ => Nicotinamide. NAD+ + Histone N6-acetyl-L-lysine + H2O <=> Nicotinamide + Histone-L-lysine + O-Acetyl-ADP-ribose + H+ (R10633, EC 2.3.1.286). Catalysed by NAD-dependent protein deacetylase sirtuin 1: SIRT1 (104294417); NAD-dependent protein deacetylase sirtuin 3: SIRT3 (104282470); NAD-dependent protein deacetylase/lipoamidase sirtuin 4: SIRT4 (104289649); NAD-dependent protein deacetylase sirtuin 5: SIRT5 (104295980); NAD-dependent protein deacetylase sirtuin 6: SIRT6 (104282770); NAD-dependent protein deacetylase sirtuin 7: SIRT7 (104283134).
NAD+ => Nicotinamide. NAD+ + Protein N6-acetyl-L-lysine + H2O <=> Nicotinamide + Protein lysine + O-Acetyl-ADP-ribose + H+ (R10634, EC 2.3.1.286). Catalysed by NAD-dependent protein deacetylase sirtuin 1: SIRT1; NAD-dependent protein deacetylase sirtuin 3: SIRT3; NAD-dependent protein deacetylase/lipoamidase sirtuin 4: SIRT4; NAD-dependent protein deacetylase sirtuin 5: SIRT5; NAD-dependent protein deacetylase sirtuin 6: SIRT6; NAD-dependent protein deacetylase sirtuin 7: SIRT7.
NAD+ <=> NADP+. NADPH + NAD+ + H+ <=> NADP+ + NADH + H+ (R13176, EC 7.1.1.1). Catalysed by proton-translocating NAD(P)+ transhydrogenase: NNT (104294570).
Nicotinamide D-ribonucleotide <=> Nicotinamide. Nicotinamide D-ribonucleotide + Diphosphate <=> Nicotinamide + 5-Phospho-alpha-D-ribose 1-diphosphate (R01271, EC 2.4.2.12). Catalysed by nicotinamide phosphoribosyltransferase: NAMPT (104285147).
Nicotinamide D-ribonucleotide => Nicotinamide-beta-riboside. Nicotinamide D-ribonucleotide + H2O <=> Nicotinamide-beta-riboside + Orthophosphate (R02323, EC 3.1.3.5). Catalysed by 5'-nucleotidase: NT5C, 104282137, NT5C2, NT5C1A, 104286728, NT5M, 104292584; 5'-nucleotidase: NT5E.
Nicotinamide-beta-riboside <=> Nicotinamide. Nicotinamide-beta-riboside + Orthophosphate <=> Nicotinamide + alpha-D-Ribose 1-phosphate (R02294, EC 2.4.2.1). Catalysed by purine-nucleoside phosphorylase: PNP.
Nicotinamide-beta-riboside => Nicotinamide D-ribonucleotide. ATP + Nicotinamide-beta-riboside <=> ADP + Nicotinamide D-ribonucleotide (R02324, EC 2.7.1.22). Catalysed by nicotinamide/nicotinate riboside kinase: 104287463, NMRK1, NMRK2.

## Compounds on the reference map, across all species
NAD+; NADP+; Pyruvate; Succinate; L-Aspartate; Glycerone phosphate; Fumarate; Nicotinamide; Propanoate; Succinate semialdehyde; Nicotinate; 4-Aminobutanoate; Nicotinamide D-ribonucleotide; Nicotine; Deamino-NAD+; 2,3-Dimethylmaleate; 6-Hydroxynicotinate; (S)-6-Hydroxynicotine; 2,5-Dihydroxypyridine; Nicotinate D-ribonucleotide; 6-Hydroxypseudooxynicotine; Maleic acid; Maleamate; Methylitaconate; 1-Methylnicotinamide; 2-Methyleneglutarate; (R)-6-Hydroxynicotine; 2,6-Dihydroxypyridine; Nicotinamide-beta-riboside; 2,3,6-Trihydroxypyridine; (2R,3S)-2,3-Dimethylmalate; Quinolinate; 6-Oxo-1,4,5,6-tetrahydronicotinate; Nicotinurate; Iminoaspartate; Nicotinate D-ribonucleoside; N1-Methyl-2-pyridone-5-carboxamide; N1-Methyl-4-pyridone-5-carboxamide; 1-Methylpyrrolinium; 2,6-Dihydroxynicotinate; 2,6-Dihydroxypseudooxynicotine; 4-Methylaminobutyrate; 2,6-Dihydroxy-N-methylmyosmine; Blue pigment; 2-Formylglutarate; (R)-Nicotine; (S)-2-(Hydroxymethyl)glutarate; N-Formylmaleamic acid; 4-Oxo-1-(3-pyridyl)-1-butanone; 3-Succinoylpyridine; 6-Hydroxy-3-succinoylpyridine; Pseudooxynicotine; 3,3'-Bipyridine-2,2',5,5',6,6'-hexol; 5-(N-Methyl-4,5-dihydro-1H-pyrrol-2-yl)pyridin-2-ol; N-Methylmyosmine

## Related pathways
Citrate cycle (TCA cycle); Alanine, aspartate and glutamate metabolism; Tryptophan metabolism; Pyruvate metabolism
